Styrene degradation - Bacillus tropicus
KEGG pathway btro00643
Organism: Bacillus tropicus (Prokaryotes > Bacteria > Bacilli > Bacillus)
The steps and any description are KEGG's general ones. This genome's genes are matched to them by orthology.
Only part of this genome's gene assignments is listed here.
Class: Metabolism > Xenobiotics biodegradation and metabolism

## Reactions
Homogentisate => 4-Maleylacetoacetate. Homogentisate + Oxygen <=> 4-Maleylacetoacetate (R02519, EC 1.13.11.5). Catalysed by homogentisate 1,2-dioxygenase: FJR70_23010.
Acrylamide => Acrylic acid. Acrylic acid + Ammonia <=> Acrylamide + H2O (R05551, EC 3.5.1.4). Catalysed by amidase: FJR70_02040, FJR70_06270, FJR70_09285.
3-Vinylcatechol => 2-Hydroxy-6-oxoocta-2,4,7-trienoate. 3-Vinylcatechol + Oxygen <=> 2-Hydroxy-6-oxoocta-2,4,7-trienoate (R05404, EC 1.13.11.2). Catalysed by catechol 2,3-dioxygenase: FJR70_10530, FJR70_15585.
2-Phenylacetamide => Phenylacetic acid. 2-Phenylacetamide + H2O <=> Phenylacetic acid + Ammonia (R02540, EC 3.5.1.4). Catalysed by amidase: FJR70_02040, FJR70_06270, FJR70_09285.
